One subsystem of EMBL GEMs Acinetobacter gyllenbergii NIPH 230, a genome-scale metabolic model of Acinetobacter gyllenbergii NIPH 230: 23 reactions and 22 genes.
The model file names no subsystems; reactions are grouped by the subsystem or pathway that their identifiers have in BiGG, VMH, KEGG or MetaCyc, so a group may be only a fragment of its pathway.

1. Adenylosuccinate synthase, EC 6.3.4.4
   L-Aspartate + GTP + IMP -> N6-(1,2-Dicarboxyethyl)-AMP + GDP + 2 H+ + Phosphate  (cytosol)
   Genes: NG55_RS03580 [WP_016540963_1]

2. Adenylsuccinate lyase, EC 4.3.2.2
   N6-(1,2-Dicarboxyethyl)-AMP <-> AMP + Fumarate  (cytosol)
   Genes: WP_016543126.1

3. Adenylosuccinate lyase, EC 4.3.2.2
   (S)-2-[5-Amino-1-(5-phospho-D-ribosyl)imidazole-4-carboxamido]succinate <-> 5-Amino-1-(5-Phospho-D-ribosyl)imidazole-4-carboxamide + Fumarate  (cytosol)
   Genes: WP_016543126.1

4. Phosphoribosylaminoimidazolecarboxamide formyltransferase, EC 2.1.2.3
   10-Formyltetrahydrofolate + 5-Amino-1-(5-Phospho-D-ribosyl)imidazole-4-carboxamide <-> 5-Formamido-1-(5-phospho-D-ribosyl)imidazole-4-carboxamide + 5,6,7,8-Tetrahydrofolate  (cytosol)
   Genes: purH [WP_016540940_1]

5. IMP cyclohydrolase, EC 3.5.4.10
   H2O + IMP <-> 5-Formamido-1-(5-phospho-D-ribosyl)imidazole-4-carboxamide  (cytosol)
   Genes: purH [WP_016540940_1]

6. Phosphoribosylglycinamide formyltransferase, EC 2.1.2.2
   10-Formyltetrahydrofolate + N1-(5-Phospho-D-ribosyl)glycinamide <-> N2-Formyl-N1-(5-phospho-D-ribosyl)glycinamide + H+ + 5,6,7,8-Tetrahydrofolate  (cytosol)
   Genes: WP_023270321.1

7. Phosphoribosylformylglycinamidine synthase, EC 6.3.5.3
   ATP + N2-Formyl-N1-(5-phospho-D-ribosyl)glycinamide + L-Glutamine + H2O -> ADP + 2-(Formamido)-N1-(5-phospho-D-ribosyl)acetamidine + L-Glutamate + H+ + Phosphate  (cytosol)
   Genes: WP_023270318.1

8. Phosphoribosylaminoimidazole synthase, EC 6.3.3.1
   ATP + 2-(Formamido)-N1-(5-phospho-D-ribosyl)acetamidine -> ADP + 5-amino-1-(5-phospho-D-ribosyl)imidazole + 2 H+ + Phosphate  (cytosol)
   Genes: purM [WP_016540868_1]

9. Aspartate carbamoyltransferase, EC 2.1.3.2
   L-Aspartate + Carbamoyl phosphate -> N-Carbamoyl-L-aspartate + H+ + Phosphate  (cytosol)
   Genes: NG55_RS02590 [WP_016542175_1]

10. Dihydroorotase, EC 3.5.2.3
   (S)-Dihydroorotate + H2O <-> N-Carbamoyl-L-aspartate + H+  (cytosol)
   Genes: pyrC [WP_016660390_1] or WP_023269778.1 or WP_023270489.1

11. CTP synthase (glutamine), EC 6.3.4.2
   ATP + L-Glutamine + H2O + UTP -> ADP + CTP + L-Glutamate + 2 H+ + Phosphate  (cytosol)
   Genes: WP_023269634.1

12. Dihydoorotic acid dehydrogenase (quinone8)
   (S)-Dihydroorotate + Ubiquinone-8 -> Orotate + Ubiquinol-8  (cytosol)
   Genes: WP_023270003.1

13. Orotate phosphoribosyltransferase, EC 2.4.2.10
   Orotidine 5'-phosphate + Diphosphate <-> Orotate + 5-Phospho-alpha-D-ribose 1-diphosphate  (cytosol)
   Genes: WP_004657130.1

14. Glutamine phosphoribosyldiphosphate amidotransferase, EC 2.4.2.14
   L-Glutamine + H2O + 5-Phospho-alpha-D-ribose 1-diphosphate -> L-Glutamate + Diphosphate + 5-Phospho-beta-D-ribosylamine  (cytosol)
   Genes: purF [WP_023270002_1]

15. Phosphoribosylglycinamide synthase, EC 6.3.4.13
   ATP + Glycine + 5-Phospho-beta-D-ribosylamine <-> ADP + N1-(5-Phospho-D-ribosyl)glycinamide + H+ + Phosphate  (cytosol)
   Genes: purD [WP_016540939_1]

16. GAR transformylase-T, EC 2.1.2.-
   ATP + Formate + N1-(5-Phospho-D-ribosyl)glycinamide -> ADP + N2-Formyl-N1-(5-phospho-D-ribosyl)glycinamide + H+ + Phosphate  (cytosol)
   Genes: WP_016543273.1

17. Dihydroorotic acid (menaquinone-8)
   (S)-Dihydroorotate + Menaquinone 8 -> Menaquinol 8 + Orotate  (cytosol)
   Genes: WP_023270003.1

18. Dihydoorotic acid dehydrogenase  irreversible, EC 1.3.99.11
   (S)-Dihydroorotate + O2 -> Hydrogen peroxide + Orotate  (cytosol)
   Genes: WP_023270003.1

19. IMP dehydrogenase, EC 1.1.1.205
   H2O + IMP + Nicotinamide adenine dinucleotide -> H+ + Nicotinamide adenine dinucleotide - reduced + Xanthosine 5'-phosphate  (cytosol)
   Genes: NG55_RS01510 [WP_016539930_1] or guaB [WP_016542643_1]

20. GMP synthase, EC 6.3.5.2
   ATP + Ammonium + Xanthosine 5'-phosphate -> AMP + GMP + 2 H+ + Diphosphate  (cytosol)
   Genes: WP_023271270.1

21. GMP synthase, EC 6.3.5.2
   ATP + L-Glutamine + H2O + Xanthosine 5'-phosphate -> AMP + L-Glutamate + GMP + 2 H+ + Diphosphate  (cytosol)
   Genes: guaA [WP_016542562_1] or WP_023271270.1

22. Orotidine-5'-phosphate decarboxylase, EC 4.1.1.23
   H+ + Orotidine 5'-phosphate -> CO2 + UMP  (cytosol)
   Genes: WP_023269600.1

23. Phosphoribosylaminoimidazolesuccinocarboxamide synthase, EC 6.3.2.6
   5-amino-1-(5-phospho-D-ribosyl)imidazole-4-carboxylate + L-Aspartate + ATP -> (S)-2-[5-Amino-1-(5-phospho-D-ribosyl)imidazole-4-carboxamido]succinate + ADP + H+ + Phosphate  (cytosol)
   Genes: purC [WP_004656976_1]

Genes: WP_016543126.1, NG55_RS03580, purH, NG55_RS02590, WP_023269634.1, WP_023270003.1, pyrC, WP_023269778.1, WP_023270489.1, WP_023270321.1, WP_016543273.1, purF, WP_023271270.1, guaA, NG55_RS01510, guaB, WP_023269600.1, WP_004657130.1, purD, purM, purC, WP_023270318.1

Subsystem: Purine and Pyrimidine Biosynthesis